UMP biosynthesis via de novo pathway in Yoonia ponticola

Class: Pyrimidine metabolism. Proteins placed by automatic annotation (unreviewed entries).

Sub-pathway: (S)-dihydroorotate from bicarbonate
Step 1 of 3: carbamoyl-phosphate synthase (glutamine-hydrolyzing) (EC 6.3.5.5); glutaminase (EC 3.5.1.2). Genes: carA (FHS72_002968, A0A7W9BML9)
  hydrogencarbonate + L-glutamine + 2 ATP + H2O = carbamoyl phosphate + L-glutamate + 2 ADP + phosphate + 2 H(+) [RHEA:18633]
  L-glutamine + H2O = L-glutamate + NH4(+) [RHEA:15889]
Step 1 of 3: carbamoyl-phosphate synthase (glutamine-hydrolyzing) (EC 6.3.5.5); carbamoyl-phosphate synthase (ammonia) (EC 6.3.4.16). Genes: carB (FHS72_000526, A0A7W9EWP5)
  hydrogencarbonate + L-glutamine + 2 ATP + H2O = carbamoyl phosphate + L-glutamate + 2 ADP + phosphate + 2 H(+) [RHEA:18633]
  hydrogencarbonate + NH4(+) + 2 ATP = carbamoyl phosphate + 2 ADP + phosphate + 2 H(+) [RHEA:18029]
Step 2 of 3: aspartate carbamoyltransferase (EC 2.1.3.2). Genes: pyrB (FHS72_002567, A0A7W9BLZ2)
  carbamoyl phosphate + L-aspartate = N-carbamoyl-L-aspartate + phosphate + H(+) [RHEA:20013]
Step 3 of 3: dihydroorotase (EC 3.5.2.3). Genes: pyrC (FHS72_001400, A0A7W9BJM6)
  (S)-dihydroorotate + H2O = N-carbamoyl-L-aspartate + H(+) [RHEA:24296]

Sub-pathway: orotate from (S)-dihydroorotate (quinone route)
Step 1 of 1: dihydroorotate dehydrogenase (quinone) (EC 1.3.5.2). Genes: FHS72_002721 (A0A7W9EYV3)
  (S)-dihydroorotate + a quinone = orotate + a quinol [RHEA:30187]

Sub-pathway: UMP from orotate
Step 1 of 2: orotate phosphoribosyltransferase (EC 2.4.2.10). Genes: pyrE (FHS72_001401, A0A7W9BJS4)
  orotidine 5'-phosphate + diphosphate = orotate + 5-phospho-alpha-D-ribose 1-diphosphate [RHEA:10380]
Step 2 of 2: orotidine-5'-phosphate decarboxylase (EC 4.1.1.23). Genes: FHS72_000596 (A0A7W9BJ02)
  orotidine 5'-phosphate + H(+) = UMP + CO2 [RHEA:11596]
